# RNA processing > organelle machinery > RNA modification > C-to-U RNA editing > RNA editing factor (MORF)

Organism: Solanum lycopersicum
Source: MapMan bin assignment (MapMan store resource 539)

Genes assigned to this bin (7):
- LOC101267671 (DAG protein, chloroplastic)
- Solyc06g008220
- LOC101251946 (multiple organellar RNA editing factor 1, mitochondrial-like)
- LOC101259714 (multiple organellar RNA editing factor 8, chloroplastic/mitochondrial)
- LOC101263164 (multiple organellar RNA editing factor 8, chloroplastic/mitochondrial)
- Solyc01g066060
- Solyc05g054960

Identifier: 16.6.2.2.1
Parent bin: RNA processing > organelle machinery > RNA modification > C-to-U RNA editing
